Protein biosynthesis > aminoacyl-tRNA synthetase activities > leucine-tRNA ligase
Capsicum annuum, MapMan bin assignment (PLAZA 5.0)

Identifier: 17.2.12
Parent bin: Protein biosynthesis > aminoacyl-tRNA synthetase activities

Genes assigned to this bin (4):
- CAN.G1014.35
- CAN.G1014.36
- CAN.G1222.4
- CAN.G533.4
